Organism: Desulfobacula toluolica Tol2, genome GCF_000307105.1 (Thermodesulfobacteriota); 5 of 8 orthologous groups of one pathway present.

- PlsB, Glycerol-3-phosphate O-acyltransferase (COG2937; EC 2.3.1.15): TOL2_RS16820 (WP_014958497.1, 881 aa)
  sn-glycerol 3-phosphate + an acyl-CoA = a 1-acyl-sn-glycero-3-phosphate + CoA
- PlsC, 1-acyl-sn-glycerol-3-phosphate acyltransferase (COG0204; EC 2.3.1.51): TOL2_RS07990 (WP_014956993.1, 261 aa), TOL2_RS10665 (WP_014957478.1, 234 aa), TOL2_RS11360 (WP_014957583.1, 721 aa), TOL2_RS17250 (WP_014958575.1, 185 aa), TOL2_RS19365 (WP_014958979.1, 298 aa), TOL2_RS20415 (WP_014959174.1, 247 aa)
  a 1-acyl-sn-glycero-3-phosphate + an acyl-CoA = a 1,2-diacyl-sn-glycero-3-phosphate + CoA
- Psd, Phosphatidylserine decarboxylase (COG0688; EC 4.1.1.65): TOL2_RS07375 (WP_014956879.1, 220 aa)
  a 1,2-diacyl-sn-glycero-3-phospho-L-serine + H(+) = a 1,2-diacyl-sn-glycero-3-phosphoethanolamine + CO2
- PgsA, Phosphatidylglycerophosphate synthase (COG0558; EC 2.7.8.5): TOL2_RS14270 (WP_014958113.1, 427 aa)
  a CDP-1,2-diacyl-sn-glycerol + sn-glycerol 3-phosphate = a 1,2-diacyl-sn-glycero-3-phospho-(1'-sn-glycero-3'-phosphate) + CMP + H(+)
- PgpA, Phosphatidylglycerophosphatase A (COG1267; EC 3.1.3.27): TOL2_RS15885 (WP_014958342.1, 156 aa)
  a 1,2-diacyl-sn-glycero-3-phospho-(1'-sn-glycero-3'-phosphate) + H2O = a 1,2-diacyl-sn-glycero-3-phospho-(1'-sn-glycerol) + phosphate
Not found in this genome: CdsA (COG0575), Cls (COG1502), PgpB (COG0671)

Pathway or system: Phospholipid biosynthesis.
